MapMan bin: RNA processing > pre-mRNA splicing > spliceosome assembly and disassembly > Intron-Lariat Spliceosome (ILS) complex
Species: Brassica oleracea
Database: MapMan bin assignment (PLAZA 5.0)
Identifier: 16.2.7.3
Parent bin: RNA processing > pre-mRNA splicing > spliceosome assembly and disassembly
Child terms with annotated genes: RNA processing > pre-mRNA splicing > spliceosome assembly and disassembly > Intron-Lariat Spliceosome (ILS) complex > component ILP1 (2); RNA processing > pre-mRNA splicing > spliceosome assembly and disassembly > Intron-Lariat Spliceosome (ILS) complex > component STIPL (2); RNA processing > pre-mRNA splicing > spliceosome assembly and disassembly > Intron-Lariat Spliceosome (ILS) complex > helicase component Prp43 (2)

RNA processing > pre-mRNA splicing > spliceosome assembly and disassembly > Intron-Lariat Spliceosome (ILS) complex > component ILP1 (2):
- BolC3t12974H
- BolC9t59585H

RNA processing > pre-mRNA splicing > spliceosome assembly and disassembly > Intron-Lariat Spliceosome (ILS) complex > component STIPL (2):
- BolC5t30253H
- BolC8t51957H

RNA processing > pre-mRNA splicing > spliceosome assembly and disassembly > Intron-Lariat Spliceosome (ILS) complex > helicase component Prp43 (2):
- BolC3t15439H
- BolC8t51296H
